Lipid IV(A) biosynthesis in Pseudoselenomonas ruminantium

Class: Glycolipid biosynthesis. Proteins placed by automatic annotation (unreviewed entries).

Sub-pathway: lipid IV(A) from (3R)-3-hydroxytetradecanoyl-[acyl-carrier-protein] and UDP-N-acetyl-alpha-D-glucosamine
Step 1 of 6: acyl-[acyl-carrier-protein]--UDP-N-acetylglucosamine O-acyltransferase (EC 2.3.1.129). Genes: lpxA (SAMN02910323_1053, A0A1K1MZZ8)
  a (3R)-hydroxyacyl-[ACP] + UDP-N-acetyl-alpha-D-glucosamine = a UDP-3-O-[(3R)-3-hydroxyacyl]-N-acetyl-alpha-D-glucosamine + holo-[ACP] [RHEA:67812]
Step 2 of 6: UDP-3-O-acyl-N-acetylglucosamine deacetylase (EC 3.5.1.108). Genes: lpxC (SAMN02910323_1051, A0A1K1MZW1)
  a UDP-3-O-[(3R)-3-hydroxyacyl]-N-acetyl-alpha-D-glucosamine + H2O = a UDP-3-O-[(3R)-3-hydroxyacyl]-alpha-D-glucosamine + acetate [RHEA:67816]
Step 6 of 6: tetraacyldisaccharide 4'-kinase (EC 2.7.1.130). Genes: lpxK (SAMN02910323_1057, A0A1K1N046)
  a lipid A disaccharide + ATP = a lipid IVA + ADP + H(+) [RHEA:67840]
